Organism: Cardamine hirsuta
Source: MapMan bin assignment (PLAZA 5.0)

Genes assigned to this bin (4):
CARHR002180, CARHR009010, CARHR158390, CARHR250700

MapMan bin: RNA processing > pre-mRNA splicing > spliceosome-associated non-snRNP factor activities > splicing factor (SR30/34)
Identifier: 16.2.6.1
Parent bin: RNA processing > pre-mRNA splicing > spliceosome-associated non-snRNP factor activities
